L-proline biosynthesis in Penicillium arizonense

Class: Amino-acid biosynthesis. Proteins placed by automatic annotation (unreviewed entries).

Sub-pathway: L-glutamate 5-semialdehyde from L-glutamate
Step 2 of 2: glutamate-5-semialdehyde dehydrogenase (EC 1.2.1.41). Genes: PENARI_c005G09530 (A0A1F5LNX6)
  L-glutamate 5-semialdehyde + phosphate + NADP(+) = L-glutamyl 5-phosphate + NADPH + H(+) [RHEA:19541]

Sub-pathway: L-glutamate 5-semialdehyde from L-ornithine
Step 1 of 1: ornithine aminotransferase (EC 2.6.1.13). Genes: PENARI_c038G09160 (A0A1F5L419), PENARI_c005G05848 (A0A1F5LPY8), PENARI_c001G02308 (A0A1F5LXA2)
  a 2-oxocarboxylate + L-ornithine = L-glutamate 5-semialdehyde + an L-alpha-amino acid [RHEA:13877]

Sub-pathway: L-proline from L-glutamate 5-semialdehyde
Step 1 of 1: pyrroline-5-carboxylate reductase (EC 1.5.1.2). Genes: PENARI_c014G07039 (A0A1F5LDB3), PENARI_c003G07552 (A0A1F5LTD0)
  L-proline + NADP(+) = (S)-1-pyrroline-5-carboxylate + NADPH + 2 H(+) [RHEA:14109]
